# DNA replication - Plantibacter flavus
KEGG pathway pflu03030
Organism: Plantibacter flavus (Prokaryotes > Bacteria > Actinomycetota > Plantibacter)
Genes are placed on KEGG's reference pathway by orthology. The organism may not use every step.
Only part of this genome's gene assignments is listed here.
Class: Genetic Information Processing > Replication and repair

[Genes]
- BWO91_09025: DNA primase [K02316; EC 2.7.7.101]
